A KEGG organism pathway
Organism: Erythrobacteraceae bacterium WH01K (Prokaryotes > Bacteria > Alphaproteobacteria > unclassified Erythrobacteraceae)
Genes are placed on KEGG's reference pathway by orthology. The organism may not use every step.
Only part of this genome's gene assignments is listed here.

Reactions
* Selenate => Adenylyl selenate. ATP + Selenate <=> Diphosphate + Adenylyl selenate (R04929, EC 2.7.7.4). Catalysed by bifunctional enzyme CysN/CysC: cysN (PF049_04635); sulfate adenylyltransferase subunit 2: cysD (PF049_04640).
* L-Selenocystathionine => Selenohomocysteine. L-Selenocystathionine + H2O <=> Selenohomocysteine + Ammonia + Pyruvate (R04941, EC 4.4.1.13). Catalysed by cysteine-S-conjugate beta-lyase: metC (PF049_05740).
* L-Selenomethionine => Selenomethionyl-tRNA(Met). ATP + L-Selenomethionine + tRNA(Met) <=> AMP + Diphosphate + Selenomethionyl-tRNA(Met) (R04773, EC 6.1.1.10). Catalysed by methionyl-tRNA synthetase: metG (PF049_09185).

Name of this pathway: Selenocompound metabolism - Erythrobacteraceae bacterium WH01K
KEGG pathway ebk00450
Class: Metabolism > Metabolism of other amino acids
